XMP biosynthesis via de novo pathway in Zea mays

Class: Purine metabolism. Proteins placed by automatic annotation (unreviewed entries).

Sub-pathway: XMP from IMP
Step 1 of 1: IMP dehydrogenase (EC 1.1.1.205). Genes: B6SKW5, C4J306, LOC103644011 (A0A1D6L4K3)
  IMP + NAD(+) + H2O = XMP + NADH + H(+) [RHEA:11708]

Not placed at a step:
Other members. Genes: LOC100501392 (A0A804M518)
